One subsystem of EMBL GEMs Gallionella capsiferriformans ES 2, a genome-scale metabolic model of Gallionella capsiferriformans ES 2: 3 reactions and 3 genes.
The model file names no subsystems; reactions are grouped by the subsystem or pathway that their identifiers have in BiGG, VMH, KEGG or MetaCyc, so a group may be only a fragment of its pathway.

1. Dihydroneopterin aldolase
   Dihydroneopterin → Glycolaldehyde + 2 Amino 4 hydroxy 6 hydroxymethyl 7 8 dihydropteridine  (cytosol)
   Genes: WP_013294086.1

2. Dihydropteroate synthase
   4-Aminobenzoate + 2 Amino 4 hydroxy 6 hydroxymethyl 7 8 dihydropteridine → Dihydropteroate + H2O  (cytosol)
   Genes: WP_013294179.1

3. PABB, EC 2.6.1.85
   Chorismate + Ammonium → 4-amino-4-deoxychorismate + H2O  (cytosol)
   Genes: WP_013292371.1

Genes: WP_013294086.1, WP_013294179.1, WP_013292371.1

Subsystem: Folate biosynthesis